A KEGG organism pathway
Organism: Desulfomicrobium baculatum (Prokaryotes > Bacteria > Thermodesulfobacteriota > Desulfomicrobium)
Derived from the reference map by orthology, which does not show that the pathway is active here.

[Reactions]
Nitrogen => Ammonia. 16 ATP + Nitrogen + 8 Reduced ferredoxin + 8 H+ + 16 H2O <=> 16 Orthophosphate + 16 ADP + 8 Oxidized ferredoxin + 2 Ammonia + Hydrogen (R05185, EC 1.18.6.1). Catalysed by nitrogenase molybdenum-iron protein alpha chain: Dbac_0837; nitrogenase iron protein NifH: Dbac_0834; nitrogenase molybdenum-iron protein beta chain: Dbac_0838.
Hydroxylamine => Nitrite. Hydroxylamine + H2O + 4 Ferricytochrome c <=> Nitrite + 4 Ferrocytochrome c + 5 H+ (R10164, EC 1.7.2.6). Catalysed by hydroxylamine dehydrogenase: Dbac_0217.
Nitrite => Ammonia. Ammonia + 2 H2O + 6 Ferricytochrome c <=> Nitrite + 6 Ferrocytochrome c + 6 H+ (R05712, EC 1.7.2.2). Catalysed by nitrite reductase (cytochrome c-552): Nitrite reductase (cytochrome (Dbac_2097); cytochrome c nitrite reductase small subunit: Dbac_2096.
Carbamoyl phosphate => Carbamate. ATP + Carbamate <=> ADP + Carbamoyl phosphate (R01395, EC 2.7.2.2). Catalysed by carbamate kinase: Dbac_2177.
Ammonia => L-Glutamine. ATP + L-Glutamate + Ammonia <=> ADP + Orthophosphate + L-Glutamine (R00253, EC 6.3.1.2). Catalysed by glutamine synthetase: Dbac_1496, Dbac_2819.
L-Glutamate <=> Ammonia. L-Glutamate + NADP+ + H2O <=> 2-Oxoglutarate + Ammonia + NADPH + H+ (R00248, EC 1.4.1.13, 1.4.1.4). Catalysed by glutamate dehydrogenase (NADP+): Dbac_3443; glutamate synthase (NADPH) large chain: Dbac_1371, Dbac_1640; glutamate synthase (NADPH) small chain: Dbac_0617, Dbac_0597.
L-Glutamine => L-Glutamate. 2 L-Glutamate + NADP+ <=> L-Glutamine + 2-Oxoglutarate + NADPH + H+ (R00114, EC 1.4.1.13). Catalysed by glutamate synthase (NADPH) large chain: Dbac_1371, Dbac_1640; glutamate synthase (NADPH) small chain: Dbac_0617, Dbac_0597.
CO2 => HCO3-. HCO3- + H+ <=> CO2 + H2O (R10092, EC 4.2.1.1). Catalysed by carbonic anhydrase: Dbac_1403, Dbac_0301.
Hydroxylamine => Ammonia. Ammonia + NAD+ + H2O <=> Hydroxylamine + NADH + H+ (R00143, EC 1.7.99.1). Catalysed by hydroxylamine reductase: Dbac_2941, Dbac_1919, Dbac_0596.
2-Nitropropane => Nitrite. Ethylnitronate + Oxygen + Reduced FMN <=> Acetaldehyde + Nitrite + FMN + H2O (R00025, EC 1.13.12.16). Catalysed by nitronate monooxygenase: Dbac_2248.

The pathway described above: Nitrogen metabolism - Desulfomicrobium baculatum
KEGG pathway dba00910
Class: Metabolism > Energy metabolism

[Modules complete in this genome]
Nitrogen fixation, nitrogen => ammonia (M00175)
